# Protein homeostasis > protein quality control > smallHsp holdase chaperone activities

Organism: Aquilegia oxysepala
Source: MapMan bin assignment (PLAZA 5.0)

Protein homeostasis > protein quality control > smallHsp holdase chaperone activities > class-C-I protein (7):
Aqoxy1G02607, Aqoxy1G01948, Aqoxy3G02368, Aqoxy3G02477, Aqoxy3G02478, Aqoxy1G01240, Aqoxy7G02963

Protein homeostasis > protein quality control > smallHsp holdase chaperone activities > class-P protein (1):
Aqoxy5G04287

Protein homeostasis > protein quality control > smallHsp holdase chaperone activities > class-ER protein (1):
Aqoxy5G00809

Protein homeostasis > protein quality control > smallHsp holdase chaperone activities > class-C-II protein (6):
Aqoxy2G01038, Aqoxy4G02523, Aqoxy7G01114, Aqoxy7G01116, Aqoxy7G01118, Aqoxy7G01119

Protein homeostasis > protein quality control > smallHsp holdase chaperone activities > class-C-III protein (1):
Aqoxy7G04146

Protein homeostasis > protein quality control > smallHsp holdase chaperone activities > class-C-V protein (1):
Aqoxy1G03254

Protein homeostasis > protein quality control > smallHsp holdase chaperone activities > class-C-VI protein (1):
Aqoxy1G03815

Protein homeostasis > protein quality control > smallHsp holdase chaperone activities > class-M-I protein (1):
Aqoxy5G03898

Protein homeostasis > protein quality control > smallHsp holdase chaperone activities > class-M-II protein (2):
Aqoxy7G02001, Aqoxy7G02211

Identifier: 19.1.8
Parent bin: Protein homeostasis > protein quality control
Child terms with annotated genes: Protein homeostasis > protein quality control > smallHsp holdase chaperone activities > class-C-I protein (7); Protein homeostasis > protein quality control > smallHsp holdase chaperone activities > class-P protein (1); Protein homeostasis > protein quality control > smallHsp holdase chaperone activities > class-ER protein (1); Protein homeostasis > protein quality control > smallHsp holdase chaperone activities > class-C-II protein (6); Protein homeostasis > protein quality control > smallHsp holdase chaperone activities > class-C-III protein (1); Protein homeostasis > protein quality control > smallHsp holdase chaperone activities > class-C-V protein (1); Protein homeostasis > protein quality control > smallHsp holdase chaperone activities > class-C-VI protein (1); Protein homeostasis > protein quality control > smallHsp holdase chaperone activities > class-M-I protein (1); Protein homeostasis > protein quality control > smallHsp holdase chaperone activities > class-M-II protein (2)
